Molybdopterin biosynthesis in Lactococcus allomyrinae

Class: Cofactor biosynthesis. Proteins placed by automatic annotation (unreviewed entries).

Member: molybdopterin molybdotransferase (EC 2.10.1.1). Genes: D7I46_11050 (A0A387BHA5)
  adenylyl-molybdopterin + molybdate = Mo-molybdopterin + AMP + H(+) [RHEA:35047]
Member: GTP 3',8-cyclase (EC 4.1.99.22). Genes: moaA (D7I46_11075, A0A387BIE2)
  GTP + AH2 + S-adenosyl-L-methionine = (8S)-3',8-cyclo-7,8-dihydroguanosine 5'-triphosphate + 5'-deoxyadenosine + L-methionine + A + H(+) [RHEA:49576]
Member: cyclic pyranopterin monophosphate synthase (EC 4.6.1.17). Genes: moaC (D7I46_11060, A0A387BU51)
  (8S)-3',8-cyclo-7,8-dihydroguanosine 5'-triphosphate = cyclic pyranopterin phosphate + diphosphate [RHEA:49580]
Other members. Genes: D7I46_10980 (A0A387BKQ1)
